EMBL GEMs Pseudoclavibacter soli DSM 23366: Exchange and demand reactions
Organism: Pseudoclavibacter soli DSM 23366
99 reactions.

Boundary reactions, extracellular space, both ways: H2O; H+; L-Leucine; L-alanine-D-glutamate-meso-2,6-diaminoheptanedioate; L-Alanine; Chloride; L-alanine-D-glutamate-meso-2,6-diaminoheptanedioate-D-alanine; L Arabinitol; 4-Aminobutanoate; Acetoacetate; Acetaldehyde; Choline; Phosphate; Acetyl-cystine-bimane; Ammonium; Adenine; 2-Oxoglutarate; L-Malate; D-Alanyl-D-alanine; L-Asparagine; L-Cysteine; D-Alanine; L-Glutamine; Glycine; L-Serine; L-Arginine; N-Acetyl-D-glucosamine(anhydrous)N-Acetylmuramic acid; Fe3+; L-Lysine; Potassium; Beta-Alanine; Methanol; Bimane; Butyrate (n-C4:0); Calcium; Citrate; Magnesium; Mn2+; Co2+; Zinc; Succinate; CO2; Cu2+; O2; L-Glutamate; Diacetyl; Decanoate (n-C10:0); Dodecanoate (n-C12:0); D-Lactate; D-Serine; Octadecenoate (n-C18:1); Ethanolamine; D-Fructose 6-phosphate; Fe2+; Enterochelin; Fe-enterobactin; Formamide; Folate; Fumarate; Glycerophosphoglycerol; Reduced glutathione; D-Glucarate; Glycerol 3-phosphate; Glycine betaine; Glycolate; Guanine; Hydrogen sulfide; Protoheme; 4-Hydroxyphenylacetate; Hypoxanthine; Hexanoate (n-C6:0); Taurine; Isocitrate; Myo-Inositol; L-Lactate; Two linked disacharide pentapeptide murein units (uncrosslinked, middle of chain); Two disacharide linked murein units, pentapeptide crosslinked tetrapeptide (A2pm->D-ala) (middle of chain); Two disacharide linked murein units, pentapeptide corsslinked tripeptide (A2pm->A2pm) (middle of chain); Three linked disacharide pentapeptide murein units (uncrosslinked, middle of chain); Three disacharide linked murein units (pentapeptide crosslinked tetrapeptide (A2pm->D-ala) tetrapeptide corsslinked tetrapeptide (A2pm->D-ala)) (middle of chain); L-Methionine; Undecaprenyl-diphospho-N-acetylmuramoyl-(N-acetylglucosamine)-L-ala-D-glu-meso-2,6-diaminopimeloyl-D-ala-D-ala; Undecaprenyl diphosphate; Methanesulfonate; Undecaprenyl diphosphate galactose-rhamnose-mannose-abequose-acetyl; Octanoate (n-C8:0); (R)-Pantothenate; Putrescine; Sulfate; Urate; Salmochelin-S4-Fe-III; Salmochelin-S4; Shikimate; Sulfur; Thymine; Tetradecenoate (n-C14:1); Uracil; Xanthosine.

Boundary reactions, cytosol, leaves the system: 4-Hydroxy-benzyl alcohol.